Carbohydrate-active enzymes of one genome, by CAZy family (locus or protein name [GenBank protein]).
Glycoside Hydrolases (GH) in 66 proteins; GlycosylTransferases (GT) in 43 proteins; Polysaccharide Lyases (PL) in 1 proteins; Carbohydrate Esterases (CE) in 5 proteins; Carbohydrate-Binding Modules (CBM) in 14 proteins

GH1 (8): EX353_26035 (AscB) [QBG04270.1]; EX353_21470 [QBG03462.1]; EX353_24395 [QBG03985.1]; EX353_22870 [QBG03719.1]; EX353_21900 [QBG03538.1]; EX353_22780 [QBG03702.1]; EX353_02920 [QBG00149.1]; EX353_08765 [QBG01199.1]
GH2 (1): EX353_03940 [QBG00331.1]
GH3 (2): EX353_26075 (BglX) [QBG04277.1]; EX353_07415 (NagZ) [QBG00952.1]
GH4 (7): EX353_17955 [QBG02819.1]; EX353_17570 [QBG02751.1]; EX353_14715 [QBG02254.1]; EX353_06060 [QBG00708.1]; EX353_04375 [QBG00409.1]; EX353_15435 [QBG02381.1]; EX353_06445 [QBG00781.1]
GH5+CBM35 (1): EX353_22775 [QBG03701.1]
GH8 (2): EX353_18625 [QBG02940.1]; EX353_18665 (BcsZ) [QBG02947.1]
GH13 (4): EX353_00125 [QBF99658.1]; EX353_14705 (TreC) [QBG02252.1]; EX353_18370 [QBG02894.1]; EX353_03560 [QBG00268.1]
GH18 (1): EX353_06620 [QBG00812.1]
GH19 (1): EX353_23605 [QBG03842.1]
GH23 (6): EX353_00750 (EmtA) [QBF99771.1]; EX353_15745 [QBG02441.1]; EX353_24100 (MltF) [QBG03926.1]; EX353_21195 (MltC) [QBG04637.1]; EX353_01180 [QBF99841.1]; EX353_13410 [QBG02038.1]
GH23+CBM50+CBM50 (1): EX353_12225 (MltD) [QBG01825.1]
GH24 (2): EX353_07080 [QBG00895.1]; EX353_01090 [QBF99824.1]
GH31 (2): EX353_17945 (YicI) [QBG02817.1]; EX353_08740 [QBG01194.1]
GH32 (2): EX353_21840 [QBG04644.1]; EX353_10585 [QBG01520.1]
GH36 (1): EX353_17000 [QBG02651.1]
GH37 (2): EX353_18730 (TreF) [QBG02959.1]; EX353_00760 [QBF99773.1]
GH42 (1): EX353_11140 [QBG01623.1]
GH43 (1): EX353_12800 [QBG01927.1]
GH43+CBM91 (2): EX353_21070 [QBG03395.1]; EX353_14085 [QBG02153.1]
GH53 (1): EX353_11145 [QBG01624.1]
GH77 (1): EX353_19165 [QBG03041.1]
GH102 (1): EX353_22270 (MltA) [QBG03608.1]
GH103 (1): EX353_22955 (MltB) [QBG03736.1]
GH105 (1): EX353_00290 [QBF99686.1]
GH186 (2): EX353_07635 (MdoG) [QBG04520.1]; EX353_03010 [QBG00167.1]
GHnc (7): EX353_30015 [QBG05125.1]; EX353_14265 [QBG02176.1]; EX353_26980 [QBG04422.1]; EX353_30955 [QBG05311.1]; EX353_18375 [QBG02895.1]; EX353_28400 [QBG04875.1]; EX353_07460 (YceG) [QBG04514.1]
GT1 (1): EX353_27075 [QBG04690.1]
GT2 (11): EX353_18605 (BcsA) [QBG02936.1]; EX353_31135 [QBG05339.1]; EX353_18855 [QBG02982.1]; EX353_05920 [QBG00688.1]; EX353_15380 (PgaC) [QBG02370.1]; EX353_18180 [QBG02861.1]; EX353_18655 [QBG04616.1]; EX353_18245 [QBG02873.1]; EX353_07630 (MdoH) [QBG00989.1]; EX353_26505 [QBG04349.1]; EX353_18170 [QBG02859.1]
GT4 (4): EX353_18185 [QBG02862.1]; EX353_26440 (WcaI) [QBG04339.1]; EX353_18190 [QBG02863.1]; EX353_26415 [QBG04334.1]
GT4+GT2 (1): EX353_14105 [QBG02156.1]
GT5 (1): EX353_19120 (GlgA) [QBG03032.1]
GT9 (4): EX353_18195 (RfaQ) [QBG02864.1]; EX353_18205 (fragment) [QBG02866.1]; EX353_18220 (RfaC) [QBG02868.1]; EX353_18225 (RfaF) [QBG02869.1]
GT19 (1): EX353_12380 (LpxB) [QBG01848.1]
GT20 (1): EX353_00275 [QBF99683.1]
GT26 (1): EX353_16510 [QBG02565.1]
GT28 (1): EX353_12900 (MurG) [QBG01946.1]
GT30 (1): EX353_18175 [QBG02860.1]
GT35 (3): EX353_07985 [QBG01050.1]; EX353_19125 [QBG03033.1]; EX353_19160 [QBG03040.1]
GT51 (4): EX353_19260 [QBG03059.1]; EX353_20050 [QBG03209.1]; EX353_24265 [QBG03959.1]; EX353_12540 [QBG01879.1]
GT56 (1): EX353_16520 [QBG02567.1]
GT73 (1): EX353_18215 [QBG02867.1]
GT83 (1): EX353_18870 [QBG02985.1]
GT119 (2): EX353_12905 (FtsW) [QBG01947.1]; EX353_09715 (RodA) [QBG01362.1]
GT120 (1): EX353_16515 [QBG02566.1]
GT121 (2): EX353_18210 [QBG04610.1]; EX353_26410 [QBG04333.1]
PL22 (1): EX353_21815 [QBG03522.1]
CE4 (1): EX353_04865 (PuuE) [QBG00495.1]
CE4+GH153 (1): EX353_15375 (PgaB) [QBG02369.1]
CE8 (1): EX353_09090 [QBG01262.1]
CE9 (1): EX353_09550 [QBG01339.1]
CE11 (1): EX353_12870 [QBG01940.1]
CBM34+GH13 (1): EX353_11590 (MalZ) [QBG01710.1]
CBM41+CBM48+GH13 (1): EX353_12555 (PulA) [QBG01881.1]
CBM48+GH13 (2): EX353_19110 (GlgX) [QBG03030.1]; EX353_19105 (GlgB) [QBG03029.1]
CBM50 (4): EX353_21545 [QBG03476.1]; EX353_22595 (NlpD) [QBG03669.1]; EX353_04545 (LysM) [QBG00439.1]; EX353_00380 (MepM) [QBF99704.1]
CBM50+CBM50 (1): EX353_05820 [QBG00672.1]

Name of this entry: Klebsiella pneumoniae BA34918.